MapMan bin: Cell cycle organisation > DNA replication > initiation > GINS DNA replication fork maintenance complex > component PSF3
Species: Miscanthus sinensis
Database: MapMan bin assignment (PLAZA 5.0)
Identifier: 13.2.2.5.3
Parent bin: Cell cycle organisation > DNA replication > initiation > GINS DNA replication fork maintenance complex

Genes assigned to this bin (3):
- Misin07G156100
- Misin14G120700
- Misin15G143000
